Pathway: Pantothenate and CoA biosynthesis - Malassezia restricta
KEGG pathway mrt00770
Organism: Malassezia restricta (Eukaryotes > Fungi > Basidiomycetes > Malasseziomycetes)
The steps and any description are KEGG's general ones. This genome's genes are matched to them by orthology.
Class: Metabolism > Metabolism of cofactors and vitamins

[Pantothenate biosynthesis, valine/L-aspartate => pantothenate (module M00119, partly present)]
1. L-Valine <=> 3-Methyl-2-oxobutanoic acid. L-Valine + 2-Oxoglutarate <=> 3-Methyl-2-oxobutanoic acid + L-Glutamate (R01214, EC 2.6.1.42). Catalysed by branched-chain amino acid aminotransferase: MRET_1885.
2. 3-Methyl-2-oxobutanoic acid => 2-Dehydropantoate. 5,10-Methylenetetrahydrofolate + 3-Methyl-2-oxobutanoic acid + H2O <=> Tetrahydrofolate + 2-Dehydropantoate (R01226, EC 2.1.2.11). Catalysed by 3-methyl-2-oxobutanoate hydroxymethyltransferase: MRET_2492.
3. 2-Dehydropantoate <=> (R)-Pantoate. (R)-Pantoate + NADP+ <=> 2-Dehydropantoate + NADPH + H+ (R02472, EC 1.1.1.169). Catalysed by 2-dehydropantoate 2-reductase: MRET_0111.
4. New starting compound: L-Aspartate => beta-Alanine. Reaction R00489. No gene is listed for this step.
5. (R)-Pantoate + beta-Alanine => Pantothenate. ATP + (R)-Pantoate + beta-Alanine <=> AMP + Diphosphate + Pantothenate (R02473, EC 6.3.2.1). Catalysed by pantoate--beta-alanine ligase: MRET_3154.

[Coenzyme A biosynthesis, pantothenate => CoA (module M00120, partly present)]
1. Pantothenate => D-4'-Phosphopantothenate. ATP + Pantothenate <=> ADP + D-4'-Phosphopantothenate (R03018, EC 2.7.1.33). Catalysed by type II pantothenate kinase: MRET_0205.
2. D-4'-Phosphopantothenate => (R)-4'-Phosphopantothenoyl-L-cysteine. ATP + D-4'-Phosphopantothenate + L-Cysteine <=> AMP + Diphosphate + (R)-4'-Phosphopantothenoyl-L-cysteine (R04230, EC 6.3.2.51). Catalysed by phosphopantothenate---cysteine ligase (ATP): MRET_1206.
3. (R)-4'-Phosphopantothenoyl-L-cysteine => Pantetheine 4'-phosphate. (R)-4'-Phosphopantothenoyl-L-cysteine <=> Pantetheine 4'-phosphate + CO2 (R03269, EC 4.1.1.36). Catalysed by phosphopantothenoylcysteine decarboxylase: MRET_0843.
4. Pantetheine 4'-phosphate <=> Dephospho-CoA. Reaction R03035. No gene is listed for this step.
5. Dephospho-CoA => CoA. ATP + Dephospho-CoA <=> ADP + CoA (R00130, EC 2.7.1.24). Catalysed by dephospho-CoA kinase: MRET_3026.

[Further reactions]
  3-Aminopropanal => beta-Alanine. 3-Aminopropanal + NAD+ + H2O <=> beta-Alanine + NADH + H+ (R00904, EC 1.2.1.3). Catalysed by aldehyde dehydrogenase (NAD+): MRET_3625.
  CoA + Apo-[acyl-carrier protein] => Acyl-carrier protein + Adenosine 3',5'-bisphosphate. CoA + Apo-[acyl-carrier protein] <=> Adenosine 3',5'-bisphosphate + Acyl-carrier protein (R01625, EC 2.7.8.-). Catalysed by 4'-phosphopantetheinyl transferase: MRET_2190.
  Pyruvate => (S)-2-Acetolactate. (S)-2-Acetolactate + CO2 <=> 2 Pyruvate (R00226, EC 2.2.1.6). Catalysed by acetolactate synthase I/II/III large subunit: MRET_3985; acetolactate synthase I/III small subunit: MRET_2530.
  (S)-2-Acetolactate => (R)-2,3-Dihydroxy-3-methylbutanoate. (R)-2,3-Dihydroxy-3-methylbutanoate + NADP+ <=> (S)-2-Acetolactate + NADPH + H+ (R04439, EC 1.1.1.86). Catalysed by ketol-acid reductoisomerase: MRET_2394.
  (R)-2,3-Dihydroxy-3-methylbutanoate => 3-Methyl-2-oxobutanoic acid. (R)-2,3-Dihydroxy-3-methylbutanoate <=> 3-Methyl-2-oxobutanoic acid + H2O (R04441, EC 4.2.1.9). Catalysed by dihydroxy-acid dehydratase: MRET_1706.
  Pantetheine => Pantetheine 4'-phosphate. ATP + Pantetheine <=> ADP + Pantetheine 4'-phosphate (R02971, EC 2.7.1.33). Catalysed by type II pantothenate kinase: MRET_0205.
  N-((R)-Pantothenoyl)-L-cysteine => (R)-4'-Phosphopantothenoyl-L-cysteine. ATP + N-((R)-Pantothenoyl)-L-cysteine <=> ADP + (R)-4'-Phosphopantothenoyl-L-cysteine (R04391, EC 2.7.1.33). Catalysed by type II pantothenate kinase: MRET_0205.

[Modules complete in this genome]
  Valine/isoleucine biosynthesis, pyruvate => valine / 2-oxobutanoate => isoleucine (M00019)
